Organism: Citrus clementina

Inferred computationally, by protein orthology, from the curated rice pathway; names of forms and residue numbers follow that pathway's proteins.

Steps in order:

Step 1: homoserine kinase
Inputs: homoserine + ATP
Outputs: O-phospho-L-homoserine + ADP
Compartment: plastid stroma
Catalyst: LOC18034931 [cytosol], homoserine kinase activity (EC 2.7.1.39)
Where:
  homoserine = L-homoserine
Follows, from another pathway: homoserine dehydrogenase
Followed by: step 2

Step 2: threonine synthase
Inputs: O-phospho-L-homoserine + H2O
Outputs: Pi + L-Thr
Compartment: cytosol
Catalyst: Homologues of threonine synthase (LOC_OS01G49890.1), threonine synthase activity (EC 4.2.3.1)
Where:
  L-Thr = L-threonine zwitterion
  Homologues of threonine synthase (LOC_OS01G49890.1) = any of LOC18037066, LOC18053762

Genes (3): LOC18034931, LOC18037066, LOC18053762

Pathway: Threonine biosynthesis from homoserine
Plant Reactome R-CCL-1119262; GO: L-threonine biosynthetic process (GO:0009088)

Part of: Amino acid biosynthesis